A KEGG organism pathway
Organism: Baudoinia panamericana (Eukaryotes > Fungi > Ascomycetes > Dothideomycetes)
Derived from the reference map by orthology, which does not show that the pathway is active here.
Only part of this genome's gene assignments is listed here.

Interactions and regulation (reference wiring, genes placed by orthology):
- Key: -> activation, -| inhibition, => induced expression, =| repressed expression, --- binding, -+- dissociation, ..> indirect effect, -/- lost interaction, ... state change.
- BAUCODRAFT_571593 [PAK1] -> BAUCODRAFT_390442 [CDC42]; BAUCODRAFT_67613 [RAC1]
- BAUCODRAFT_31727 [ARF6] -> BAUCODRAFT_67613 [RAC1]
- BAUCODRAFT_35750 [WASL] -> BAUCODRAFT_37679 [ARPC5] group (BAUCODRAFT_37679 [ARPC5], BAUCODRAFT_35500 [ARPC4], BAUCODRAFT_121891 [ARPC3], BAUCODRAFT_317740 [ARPC1A_B], BAUCODRAFT_116529 [ACTR3], BAUCODRAFT_399783 [ACTR2], BAUCODRAFT_123785 [ARPC2]) (indirect effect)
- BAUCODRAFT_27875 [PRKCA] -> BAUCODRAFT_69717 [P38]; BAUCODRAFT_71828 [ERK] (indirect effect)

Genes:
- BAUCODRAFT_27875: hypothetical protein [K02677; EC 2.7.11.13]
- BAUCODRAFT_451015: hypothetical protein [K03083; EC 2.7.11.26]
- BAUCODRAFT_71828: hypothetical protein [K04371; EC 2.7.11.24]
- BAUCODRAFT_67613: hypothetical protein [K04392]
- BAUCODRAFT_390442: hypothetical protein [K04393]
- BAUCODRAFT_571593: hypothetical protein [K04409; EC 2.7.11.1]
- BAUCODRAFT_69717: hypothetical protein [K04441; EC 2.7.11.24]
- BAUCODRAFT_126762: hypothetical protein [K04513]
- BAUCODRAFT_33279: hypothetical protein [K04513]
- BAUCODRAFT_37679: hypothetical protein [K05754]
- BAUCODRAFT_35500: hypothetical protein [K05755]
- BAUCODRAFT_121891: hypothetical protein [K05756]
- BAUCODRAFT_317740: hypothetical protein [K05757]
- BAUCODRAFT_123785: hypothetical protein [K05758]
- BAUCODRAFT_28904: hypothetical protein [K06276; EC 2.7.11.1]
- BAUCODRAFT_34133: hypothetical protein [K07374]
- BAUCODRAFT_29275: hypothetical protein [K07375]
- BAUCODRAFT_31727: hypothetical protein [K07941]
- BAUCODRAFT_31446: hypothetical protein [K10418]
- BAUCODRAFT_399783: hypothetical protein [K17260]
- BAUCODRAFT_116529: hypothetical protein [K18584]
- BAUCODRAFT_35750: hypothetical protein [K23612]

The pathway described above: IgSF CAM signaling - Baudoinia panamericana
KEGG pathway bcom04517
